Organism: Streptomyces alkaliterrae. Proteins placed by automatic annotation (unreviewed entries).

Sub-pathway: FAD from FMN
Step 1 of 1: FAD synthase (EC 2.7.7.2); riboflavin kinase (EC 2.7.1.26). Genes: FNX44_022425 (A0A5P0YYG1)
  FMN + ATP + H(+) = FAD + diphosphate [RHEA:17237]
  riboflavin + ATP = FMN + ADP + H(+) [RHEA:14357]

Pathway: FAD biosynthesis (cofactor biosynthesis) in Streptomyces alkaliterrae.
